Organism: Proteiniclasticum QWL-01, genome GCF_029590275.1 (Clostridia); 4 of 12 orthologous groups of one pathway present.

- MenH, 2-succinyl-6-hydroxy-2,4-cyclohexadiene-1-carboxylate synthase (COG0596; EC 4.2.99.20): P6M73_RS13205 (WP_277853500.1, 247 aa), P6M73_RS13490 (WP_277853551.1, 285 aa), P6M73_RS16440 (WP_277854090.1, 277 aa)
  5-enolpyruvoyl-6-hydroxy-2-succinyl-cyclohex-3-ene-1-carboxylate = (1R,6R)-6-hydroxy-2-succinyl-cyclohexa-2,4-diene-1-carboxylate + pyruvate
- MenE/FadK, O-succinylbenzoic acid-CoA ligase (COG0318; EC 6.2.1.26): P6M73_RS02005 (WP_277854491.1, 576 aa)
  2-succinylbenzoate + ATP + CoA = 2-succinylbenzoyl-CoA + AMP + diphosphate
- MenA, 1,4-dihydroxy-2-naphthoate polyprenyltransferase (COG1575; EC 2.5.1.74): P6M73_RS15875 (WP_277853990.1, 305 aa)
  an all-trans-polyprenyl diphosphate + 1,4-dihydroxy-2-naphthoate + H(+) = a 2-demethylmenaquinol + CO2 + diphosphate
- Add, 6-amino-6-deoxyfutalosine deaminase (COG1816; EC 3.5.4.40): P6M73_RS14135 (WP_277853669.1, 338 aa)
  6-amino-6-deoxyfutalosine + H2O + H(+) = futalosine + NH4(+)
Not found in this genome: MenF (COG1169), MenD (COG1165), MenC (COG1441), MenB (COG0447), FadM (COG0824), MqnA (COG1427), MtnN (COG0775), MqnD (COG2107)

Pathway or system: Menaquinone biosynthesis.
